Organism: Xylaria multiplex. Proteins placed by automatic annotation (unreviewed entries).

Other members. Genes: GQX73_g1693 (A0A7C8MW16)

Pathway: ergosterol biosynthesis (steroid metabolism) in Xylaria multiplex.
